Glycine, serine and threonine metabolism in Longispora albida DSM 44784
Subsystem of EMBL GEMs Longispora albida DSM 44784, a genome-scale metabolic model of Longispora albida DSM 44784. It holds 5 reactions and 4 genes.
The model file names no subsystems; reactions are grouped by the subsystem or pathway that their identifiers have in BiGG, VMH, KEGG or MetaCyc, so a group may be only a fragment of its pathway.

1. Betaine-aldehyde dehydrogenase, EC 1.2.1.8
   Betaine aldehyde + H2O + NAD+ => Glycine betaine + 2 H+ + NADH  (cytosol)
   Genes: WP_018347938.1 or WP_018350190.1

2. Betaine-homocysteine S-methyltransferase, EC 2.1.1.5
   Glycine betaine + L-Homocysteine => L-Methionine + N,N-Dimethylglycine  (cytosol)

3. DMGDH
   FAD + H2O + N,N-Dimethylglycine <=> FADH2 + Formaldehyde + Sarcosine  (cytosol)

4. Glycine-cleavage complex, EC 1.4.4.2
   Glycine + H+ + Lipoylprotein => CO2 + S Aminomethyldihydrolipoylprotein  (cytosol)
   Genes: WP_018352813.1

5. SER AL, EC 4.3.1.19
   L-Serine => H+ + Pyruvate + Ammonia  (cytosol)
   Genes: WP_018348920.1